Terpenoid backbone biosynthesis - Azospirillum humicireducens
KEGG pathway ahu00900
Organism: Azospirillum humicireducens (Prokaryotes > Bacteria > Alphaproteobacteria > Azospirillum)
Projected from a reference pathway through KEGG orthologs, so not all of it need apply to this organism.
Class: Metabolism > Metabolism of terpenoids and polyketides

Terpenoids, also known as isoprenoids, are a large class of natural products consisting of isoprene (C5) units. There are two biosynthetic pathways, the mevalonate pathway and the non-mevalonate pathway or the MEP/DOXP pathway, for the terpenoid building blocks: isopentenyl diphosphate (IPP) and dimethylallyl diphosphate (DMAPP). The action of prenyltransferases then generates higher-order building blocks: geranyl diphosphate (GPP), farsenyl diphosphate (FPP), and geranylgeranyl diphosphate (GGPP), which are the precursors of monoterpenoids (C10), sesquiterpenoids (C15), and diterpenoids (C20), respectively. Condensation of these building blocks gives rise to the precursors of sterols (C30) and carotenoids (C40). The MEP/DOXP pathway is absent in higher animals and fungi, but in green plants the MEP/DOXP and mevalonate pathways co-exist in separate cellular compartments. The MEP/DOXP pathway, operating in the plastids, is responsible for the formation of essential oil monoterpenes and linalyl acetate, some sesquiterpenes, diterpenes, and carotenoids and phytol. The mevalonate pathway, operating in the cytosol, gives rise to triterpenes, sterols, and most sesquiterpenes.

C5 isoprenoid biosynthesis, non-mevalonate pathway (module M00096, partly present):
1. D-Glyceraldehyde 3-phosphate + Pyruvate <=> 1-Deoxy-D-xylulose 5-phosphate. Pyruvate + D-Glyceraldehyde 3-phosphate <=> 1-Deoxy-D-xylulose 5-phosphate + CO2 (R05636, EC 2.2.1.7). Catalysed by 1-deoxy-D-xylulose-5-phosphate synthase: A6A40_29570.
2. 1-Deoxy-D-xylulose 5-phosphate => 2-C-Methyl-D-erythritol 4-phosphate. 2-C-Methyl-D-erythritol 4-phosphate + NADP+ <=> 1-Deoxy-D-xylulose 5-phosphate + NADPH + H+ (R05688, EC 1.1.1.267). Catalysed by 1-deoxy-D-xylulose-5-phosphate reductoisomerase: A6A40_04555.
3. 2-C-Methyl-D-erythritol 4-phosphate => 4-(Cytidine 5'-diphospho)-2-C-methyl-D-erythritol. 2-C-Methyl-D-erythritol 4-phosphate + CTP <=> 4-(Cytidine 5'-diphospho)-2-C-methyl-D-erythritol + Diphosphate (R05633, EC 2.7.7.60). Catalysed by 2-C-methyl-D-erythritol 4-phosphate cytidylyltransferase / 2-C-methyl-D-erythritol 2,4-cyclodiphosphate synthase: ispDF (A6A40_05235).
4. 4-(Cytidine 5'-diphospho)-2-C-methyl-D-erythritol => 2-Phospho-4-(cytidine 5'-diphospho)-2-C-methyl-D-erythritol. 4-(Cytidine 5'-diphospho)-2-C-methyl-D-erythritol + ATP <=> 2-Phospho-4-(cytidine 5'-diphospho)-2-C-methyl-D-erythritol + ADP (R05634, EC 2.7.1.148). Catalysed by 4-diphosphocytidyl-2-C-methyl-D-erythritol kinase: A6A40_13560.
5. 2-Phospho-4-(cytidine 5'-diphospho)-2-C-methyl-D-erythritol => 2-C-Methyl-D-erythritol 2,4-cyclodiphosphate. 2-Phospho-4-(cytidine 5'-diphospho)-2-C-methyl-D-erythritol <=> 2-C-Methyl-D-erythritol 2,4-cyclodiphosphate + CMP (R05637, EC 4.6.1.12). Catalysed by 2-C-methyl-D-erythritol 4-phosphate cytidylyltransferase / 2-C-methyl-D-erythritol 2,4-cyclodiphosphate synthase: ispDF.
6. 2-C-Methyl-D-erythritol 2,4-cyclodiphosphate => 1-Hydroxy-2-methyl-2-butenyl 4-diphosphate. 2-C-Methyl-D-erythritol 2,4-cyclodiphosphate + 2 Reduced ferredoxin <=> 1-Hydroxy-2-methyl-2-butenyl 4-diphosphate + H2O + 2 Oxidized ferredoxin (R08689, EC 1.17.7.1). Catalysed by (E)-4-hydroxy-3-methylbut-2-enyl-diphosphate synthase: A6A40_11420. Alternatively: 1-Hydroxy-2-methyl-2-butenyl 4-diphosphate + H2O + Oxidized flavodoxin <=> 2-C-Methyl-D-erythritol 2,4-cyclodiphosphate + Reduced flavodoxin (R10859, EC 1.17.7.3). Catalysed by (E)-4-hydroxy-3-methylbut-2-enyl-diphosphate synthase: A6A40_11420.
7. 1-Hydroxy-2-methyl-2-butenyl 4-diphosphate => Isopentenyl diphosphate. 1-Hydroxy-2-methyl-2-butenyl 4-diphosphate + 2 Reduced ferredoxin + 2 H+ <=> Isopentenyl diphosphate + 2 Oxidized ferredoxin + H2O (R05884, EC 1.17.7.4). Catalysed by 4-hydroxy-3-methylbut-2-en-1-yl diphosphate reductase: A6A40_05625.
8. Isopentenyl diphosphate <=> Dimethylallyl diphosphate. Reaction R01123. No gene is listed for this step.

C10-C20 isoprenoid biosynthesis, bacteria (module M00364, partly present):
1. Dimethylallyl diphosphate + Isopentenyl diphosphate => Geranyl diphosphate. Dimethylallyl diphosphate + Isopentenyl diphosphate <=> Diphosphate + Geranyl diphosphate (R01658, EC 2.5.1.1). Catalysed by farnesyl diphosphate synthase: A6A40_29575.
2. Geranyl diphosphate + Isopentenyl diphosphate => trans,trans-Farnesyl diphosphate. Geranyl diphosphate + Isopentenyl diphosphate <=> Diphosphate + trans,trans-Farnesyl diphosphate (R02003, EC 2.5.1.10). Catalysed by farnesyl diphosphate synthase: A6A40_29575.
3. trans,trans-Farnesyl diphosphate + Isopentenyl diphosphate => Geranylgeranyl diphosphate. Reaction R02061. No gene is listed for this step.

Further reactions:
* Acetyl-CoA <=> Acetoacetyl-CoA. 2 Acetyl-CoA <=> CoA + Acetoacetyl-CoA (R00238, EC 2.3.1.9). Catalysed by acetyl-CoA C-acetyltransferase: A6A40_09390, A6A40_19735, A6A40_28965, A6A40_29475.
* trans-Anhydromevalonate 5-phosphate => Isopentenyl phosphate. trans-Anhydromevalonate 5-phosphate <=> Isopentenyl phosphate + CO2 (R12895, EC 4.1.1.126). Catalysed by flavin prenyltransferase: A6A40_06030.
* 1-Hydroxy-2-methyl-2-butenyl 4-diphosphate => Dimethylallyl diphosphate. Dimethylallyl diphosphate + 2 Oxidized ferredoxin + H2O <=> 1-Hydroxy-2-methyl-2-butenyl 4-diphosphate + 2 Reduced ferredoxin + 2 H+ (R08210, EC 1.17.7.4). Catalysed by 4-hydroxy-3-methylbut-2-en-1-yl diphosphate reductase: A6A40_05625.
* trans,trans-Farnesyl diphosphate => di-trans,poly-cis-Undecaprenyl diphosphate. trans,trans-Farnesyl diphosphate + 8 Isopentenyl diphosphate <=> di-trans,poly-cis-Undecaprenyl diphosphate + 8 Diphosphate (R06447, EC 2.5.1.31). Catalysed by undecaprenyl diphosphate synthase: A6A40_04545.
* trans,trans-Farnesyl diphosphate => all-trans-Octaprenyl diphosphate. trans,trans-Farnesyl diphosphate + 5 Isopentenyl diphosphate <=> all-trans-Octaprenyl diphosphate + 5 Diphosphate (R09248, EC 2.5.1.90). Catalysed by octaprenyl-diphosphate synthase: A6A40_21430.

Compounds on the reference map, across all species:
Pyruvate; Acetyl-CoA; D-Glyceraldehyde 3-phosphate; Isopentenyl diphosphate; Dimethylallyl diphosphate; Acetoacetyl-CoA; Geranyl diphosphate; Geranylgeranyl diphosphate; (S)-3-Hydroxy-3-methylglutaryl-CoA; (R)-Mevalonate; trans,trans-Farnesyl diphosphate; (R)-5-Phosphomevalonate; (2E,6E)-Farnesol; (R)-5-Diphosphomevalonate; all-trans-Hexaprenyl diphosphate; cis-1,4-Polyisoprene; 2-trans,6-trans-Farnesal; all-trans-Nonaprenyl diphosphate; all-trans-Octaprenyl diphosphate; all-trans-Heptaprenyl diphosphate; all-trans-Pentaprenyl diphosphate; Protein C-terminal S-farnesyl-L-cysteine; di-trans,poly-cis-Undecaprenyl diphosphate; Protein C-terminal S-farnesyl-L-cysteine methyl ester; Phytyl diphosphate; ditrans,polycis-Polyprenyl diphosphate; Polyprenol; 2-C-Methyl-D-erythritol 4-phosphate; 4-(Cytidine 5'-diphospho)-2-C-methyl-D-erythritol; 2-Phospho-4-(cytidine 5'-diphospho)-2-C-methyl-D-erythritol; 1-Deoxy-D-xylulose 5-phosphate; 2-C-Methyl-D-erythritol 2,4-cyclodiphosphate; 1-Hydroxy-2-methyl-2-butenyl 4-diphosphate; Isoprene; 2-cis,6-trans-Farnesyl diphosphate; all-trans-Decaprenyl diphosphate; trans,octacis-Decaprenyl diphosphate; Farnesylcysteine; 2-cis,6-cis-Farnesyl diphosphate; tritrans,heptacis-Undecaprenyl diphosphate; trans,polycis-Polyprenyl diphosphate; S-Farnesyl protein; trans,trans-Farnesyl phosphate; Isopentenyl phosphate; (R)-Mevalonate 3-phosphate; (R)-Mevalonate 3,5-bisphosphate; trans-Anhydromevalonate 5-phosphate

Related pathways:
* Glycolysis / Gluconeogenesis; Ubiquinone and other terpenoid-quinone biosynthesis; Cysteine and methionine metabolism; Carotenoid biosynthesis
